MapMan bin: Lipid metabolism > lipid degradation > glycerol metabolism > FAD-dependent glycerol-3-phosphate dehydrogenase
Species: Sorghum bicolor
Database: MapMan bin assignment (PLAZA 5.0)
Identifier: 5.7.4.4
Parent bin: Lipid metabolism > lipid degradation > glycerol metabolism

Genes assigned to this bin (1):
- LOC8067785 (glycerol-3-phosphate dehydrogenase SDP6, mitochondrial)
